# Glycine, serine and threonine metabolism - Chlamydia avium
KEGG pathway cav00260
Organism: Chlamydia avium (Prokaryotes > Bacteria > Chlamydiota > Chlamydia)
The steps and any description are KEGG's general ones. This genome's genes are matched to them by orthology.
Class: Metabolism > Amino acid metabolism

Reactions
  L-Aspartate => 4-Phospho-L-aspartate. ATP + L-Aspartate <=> ADP + 4-Phospho-L-aspartate (R00480, EC 2.7.2.4). Catalysed by aspartate kinase: lysC (M832_04810).
  4-Phospho-L-aspartate => L-Aspartate 4-semialdehyde. L-Aspartate 4-semialdehyde + Orthophosphate + NADP+ <=> 4-Phospho-L-aspartate + NADPH + H+ (R02291, EC 1.2.1.11). Catalysed by aspartate-semialdehyde dehydrogenase: asd (M832_04820).
  Glycine <=> L-Serine. 5,10-Methylenetetrahydrofolate + Glycine + H2O <=> Tetrahydrofolate + L-Serine (R00945, EC 2.1.2.1). Catalysed by glycine hydroxymethyltransferase: glyA (M832_00560).
  Dihydrolipoylprotein => Lipoylprotein. Dihydrolipoylprotein + NAD+ <=> Lipoylprotein + NADH + H+ (R03815, EC 1.8.1.4). Catalysed by dihydrolipoyl dehydrogenase: lpdA (M832_07150).
  L-Serine => Phosphatidylserine. CDP-diacylglycerol + L-Serine <=> CMP + Phosphatidylserine (R01800, EC 2.7.8.8). Catalysed by CDP-diacylglycerol---serine O-phosphatidyltransferase: M832_05500.
  2-Phospho-D-glycerate <=> 3-Phospho-D-glycerate (R01518, EC 5.4.2.11). Catalysed by 2,3-bisphosphoglycerate-dependent phosphoglycerate mutase: gpmA (M832_06830).

Other genes on the map
  gcvH (M832_01690): Glycine cleavage system H protein [K02437]
